Photosynthesis > carbon dioxide-bicarbonate interconversion > beta-type carbonic anhydrase
Vaccinium macrocarpon, MapMan bin assignment (PLAZA 5.0)

Identifier: 1.5.2
Parent bin: Photosynthesis > carbon dioxide-bicarbonate interconversion

Genes assigned to this bin (3):
- vmacro19955
- vmacro19381
- vmacro01179
